Organism: Erigeron canadensis
Source: MapMan bin assignment (PLAZA 5.0)

Genes assigned to this bin (1):
- ECA248G3340

MapMan bin: Nutrient uptake > metal homeostasis > iron > regulation > iron uptake regulator (FIT)
Identifier: 25.4.2.1.5
Parent bin: Nutrient uptake > metal homeostasis > iron > regulation
